Glycolysis in Halorientalis persicus

Class: Carbohydrate degradation. Proteins placed by automatic annotation (unreviewed entries).

Sub-pathway: D-glyceraldehyde 3-phosphate and glycerone phosphate from D-glucose
Step 2 of 4: glucose-6-phosphate isomerase (EC 5.3.1.9). Genes: pgi (SAMN05216388_101457, A0A1H8QNB5)
  alpha-D-glucose 6-phosphate = beta-D-fructose 6-phosphate [RHEA:11816]

Sub-pathway: D-glyceraldehyde 3-phosphate from glycerone phosphate
Step 1 of 1: triose-phosphate isomerase (EC 5.3.1.1). Genes: tpiA (SAMN05216388_101595, A0A1H8R6H5)
  D-glyceraldehyde 3-phosphate = dihydroxyacetone phosphate [RHEA:18585]

Sub-pathway: pyruvate from D-glyceraldehyde 3-phosphate
Step 1 of 5: glyceraldehyde-3-phosphate dehydrogenase (phosphorylating) (EC 1.2.1.12); glyceraldehyde-3-phosphate dehydrogenase (NAD(P)(+)) (phosphorylating) (EC 1.2.1.59). Genes: gap (SAMN05216388_101652, A0A1H8RFW8)
  D-glyceraldehyde 3-phosphate + phosphate + NAD(+) = (2R)-3-phospho-glyceroyl phosphate + NADH + H(+) [RHEA:10300]
  D-glyceraldehyde 3-phosphate + phosphate + NADP(+) = (2R)-3-phospho-glyceroyl phosphate + NADPH + H(+) [RHEA:10296]
Step 2 of 5: phosphoglycerate kinase (EC 2.7.2.3). Genes: pgk (SAMN05216388_102747, A0A1H8UH77)
  (2R)-3-phosphoglycerate + ATP = (2R)-3-phospho-glyceroyl phosphate + ADP [RHEA:14801]
Step 3 of 5: phosphoglycerate mutase (2,3-diphosphoglycerate-dependent) (EC 5.4.2.11); phosphoglycerate mutase (2,3-diphosphoglycerate-independent) (EC 5.4.2.12). Genes: gpmI (SAMN05216388_1001388, A0A1H8DU92)
  (2R)-2-phosphoglycerate = (2R)-3-phosphoglycerate [RHEA:15901]
Step 4 of 5: phosphopyruvate hydratase (EC 4.2.1.11). Genes: eno (SAMN05216388_1005227, A0A1H8K1A1)
  (2R)-2-phosphoglycerate = phosphoenolpyruvate + H2O [RHEA:10164]
Step 5 of 5: pyruvate kinase (EC 2.7.1.40). Genes: SAMN05216388_1001407 (A0A1H8DX92)
  pyruvate + ATP = phosphoenolpyruvate + ADP + H(+) [RHEA:18157]
